5-phospho-alpha-D-ribose 1-diphosphate biosynthesis in Orenia marismortui

Class: Metabolic intermediate biosynthesis. Proteins placed by automatic annotation (unreviewed entries).

Sub-pathway: 5-phospho-alpha-D-ribose 1-diphosphate from D-ribose 5-phosphate (route I)
Step 1 of 1: ribose-phosphate diphosphokinase (EC 2.7.6.1). Genes: prs (C7959_11414, A0A4R8H765)
  D-ribose 5-phosphate + ATP = 5-phospho-alpha-D-ribose 1-diphosphate + AMP + H(+) [RHEA:15609]

Not placed at a step:
Member: phosphopentomutase (EC 5.4.2.7). Genes: deoB (C7959_11558, A0A4R8GY69)
  alpha-D-ribose 1-phosphate = D-ribose 5-phosphate [RHEA:18793]
  2-deoxy-alpha-D-ribose 1-phosphate = 2-deoxy-D-ribose 5-phosphate [RHEA:27658]
